A KEGG organism pathway
Organism: Pyrococcus furiosus DSM 3638 (Prokaryotes > Archaea > Methanobacteriota > Pyrococcus)
Derived from the reference map by orthology, which does not show that the pathway is active here.

[Genes]
PF0980: putative aspartate racemase [K01779; EC 5.1.1.13]

Name of this pathway: Nonribosomal peptide structures - Pyrococcus furiosus DSM 3638
KEGG pathway pfu01054
Class: Metabolism > Metabolism of terpenoids and polyketides
